Bacillus cereus NJ-W

Carbohydrate-active enzymes of this genome, by CAZy family (locus or protein name [GenBank protein]).
Taxonomy ID: 1396
Lineage: cellular organisms; Bacteria; Bacillati; Bacillota; Bacilli; Caryophanales; Bacillaceae; Bacillus; group; Bacillus cereus
Glycoside Hydrolases (GH) in 29 proteins; GlycosylTransferases (GT) in 43 proteins; Carbohydrate Esterases (CE) in 13 proteins; Auxiliary Activitys (AA) in 3 proteins; Carbohydrate-Binding Modules (CBM) in 19 proteins

GH1 (1): ACN91_09170 [ALC51752.1]
GH4 (1): ACN91_01865 [ALC50379.1]
GH5 (1): ACN91_10355 [ALC55172.1]
GH8 (1): ACN91_14655 [ALC52773.1]
GH13 (5): ACN91_10580 [ALC52023.1]; ACN91_25810 [ALC54844.1]; ACN91_24685 [ALC54646.1]; ACN91_07860 [ALC51502.1]; ACN91_22175 [ALC54190.1]
GH18 (1): ACN91_09360 [ALC51789.1]
GH18+CBM2 (1): ACN91_25735 [ALC54829.1]
GH18+CE4+GT2 (1): ACN91_10860 [ALC52076.1]
GH23 (1): ACN91_19540 [ALC53679.1]
GH25 (4): ACN91_10775 [ALC52061.1]; ACN91_09555 [ALC51825.1]; ACN91_16695 [ALC53158.1]; ACN91_14960 [ALC52831.1]
GH73 (1): ACN91_23345 [ALC54411.1]
GH113 (1): ACN91_11625 [ALC52217.1]
GH126 (1): ACN91_01795 [ALC50365.1]
GH170 (3): ACN91_23615 [ALC54462.1]; ACN91_23795 [ALC54497.1]; ACN91_23765 [ALC54491.1]
GHnc (1): ACN91_18320 [ALC53451.1]
GT1 (2): ACN91_14050 [ALC52657.1]; ACN91_17795 [ALC53357.1]
GT2 (10): ACN91_21905 [ALC55255.1]; ACN91_01700 [ALC50348.1]; ACN91_00745 [ALC50160.1]; ACN91_00720 [ALC50155.1]; ACN91_10845 [ALC52073.1]; ACN91_19910 [ALC53751.1]; ACN91_21885 [ALC54135.1]; ACN91_19435 [ALC53660.1]; ACN91_01550 [ALC50318.1]; ACN91_16975 [ALC53210.1]
GT2+GT2 (3): ACN91_18455 [ALC53474.1]; ACN91_25435 [ALC54770.1]; ACN91_25450 [ALC54773.1]
GT4 (5): ACN91_20195 [ALC53807.1]; ACN91_00780 [ALC50167.1]; ACN91_19905 [ALC53750.1]; ACN91_04095 [ALC50782.1]; ACN91_01540 [ALC50316.1]
GT4+GT2 (1): ACN91_27395 [ALC55107.1]
GT5 (1): ACN91_03505 [ALC55135.1]
GT26 (2): ACN91_00785 [ALC50168.1]; ACN91_13680 [ALC52590.1]
GT28 (4): ACN91_09230 [ALC51764.1]; ACN91_06615 [ALC51265.1]; ACN91_08395 [ALC55167.1]; ACN91_25415 [ALC54766.1]
GT35 (1): ACN91_03510 [ALC50669.1]
GT51 (6): ACN91_25160 [ALC54736.1]; ACN91_20120 [ALC53792.1]; ACN91_22575 [ALC54263.1]; ACN91_20595 [ALC53882.1]; ACN91_16635 [ALC53147.1]; ACN91_01005 [ALC50212.1]
GT119 (5): ACN91_08390 [ALC55166.1]; ACN91_08205 [ALC51569.1]; ACN91_07110 [ALC51359.1]; ACN91_21910 [ALC54139.1]; ACN91_22725 [ALC54292.1]
GT121 (1): ACN91_19915 [ALC53752.1]
CE4 (10): ACN91_09840 [ALC55170.1]; ACN91_12200 [ALC52317.1]; ACN91_13310 [ALC52519.1]; ACN91_18295 [ALC53447.1]; ACN91_26985 [ALC55031.1]; ACN91_08930 [ALC51708.1]; ACN91_01890 [ALC50384.1]; ACN91_18360 [ALC53458.1]; ACN91_25540 [ALC54790.1]; ACN91_18950 [ALC53570.1]
CE9 (1): ACN91_07650 [ALC55158.1]
CE14 (1): ACN91_20200 [ALC53808.1]
AA10 (1): ACN91_13905 [ALC52631.1]
AA10+CBM5 (2): ACN91_10395 [ALC51988.1]; ACN91_14055 [ALC52658.1]
CBM5 (2): ACN91_10360 [ALC51981.1]; ACN91_11725 [ALC52235.1]
CBM32 (1): ACN91_18750 [ALC53531.1]
CBM34+GH13 (1): ACN91_07865 [ALC51503.1]
CBM41+CBM48+GH13 (1): ACN91_14385 [ALC52721.1]
CBM48+GH13 (1): ACN91_03490 [ALC50666.1]
CBM50 (4): ACN91_20475 [ALC53860.1]; ACN91_05595 [ALC51067.1]; ACN91_05755 [ALC51098.1]; ACN91_20440 [ALC53853.1]
CBM50+CBM50 (1): ACN91_09155 [ALC51749.1]
CBM50+CBM50+GH18 (1): ACN91_09885 [ALC51889.1]
CBM68+CBM48+GH13 (1): ACN91_04375 [ALC50835.1]
CBM92 (1): ACN91_10370 [ALC51983.1]